Organism: Pseudolactococcus piscium. Proteins placed by automatic annotation (unreviewed entries).

Sub-pathway: (R,R)-butane-2,3-diol from pyruvate
Step 2 of 3: acetolactate decarboxylase (EC 4.1.1.5). Genes: RU86_GL001199 (A0A2A5RVJ8)
  (2S)-2-acetolactate + H(+) = (R)-acetoin + CO2 [RHEA:21580]

Pathway: (R,R)-butane-2,3-diol biosynthesis (polyol metabolism) in Pseudolactococcus piscium.
